A KEGG organism pathway
Organism: Sarcophilus harrisii (Tasmanian devil) (Eukaryotes > Animals > Mammals > other Metatheria)
Genes are placed on KEGG's reference pathway by orthology. The organism may not use every step.

[Interactions and regulation (reference wiring, genes placed by orthology)]
  F7 activates Coagulation factor VIIa.
  C3 activates Complement C3(H2O).
  The complex of Complement C3(H2O) + CFD activates Complement C3(H2O)/Complement factor Bb.
  Complement C3(H2O)/Complement factor Bb activates C3.
  C3 activates Complement component 3b.
  SERPINC1 inhibits Coagulation factor IXa.
  The complex of Coagulation factor IXa + Coagulation factor VIIIa activates F10.
  F10 activates Coagulation factor Xa.
  The complex of VWF + 100916248 [F8] activates Coagulation factor VIIIa.
  SERPINC1/SERPING1 inhibits Coagulation factor XIa, Coagulation factor XIIa and Plasma kallikrein.
  Coagulation factor XIIa activates F11 and KLKB1.
  F11 activates Coagulation factor XIa.
  Coagulation factor XIa activates F9.
  F9 activates Coagulation factor IXa.
  KLKB1 activates Plasma kallikrein.
  Plasma kallikrein activates F12, KNG1 and PLG.
  F12 activates Coagulation factor XIIa.
  KNG1 activates Bradykinin.
  Bradykinin activates BDKRB1/BDKRB2.
  PLG activates Plasmin.
  Plasmin activates C3 and C5.
  C3 activates C3a anaphylatoxin.
  C3a anaphylatoxin activates C3AR1.
  C5 activates Complement component 5b and C5a anaphylatoxin.
  C5a anaphylatoxin activates C5AR1/105750200 [C5AR1].
  SERPING1 inhibits C1R/C1S/100918112 [C1QG] and the complex of 111718888 [MBL] + MASP1/MASP2.
  C1R/C1S/100918112 [C1QG] activates 100923960 [C4] and CFB.
  100923960 [C4] activates Complement component 4b/Complement component 2a.
  Complement component 4b/Complement component 2a activates C3.
  CFB activates Complement component 4b/Complement component 2a.
  The complex of 111718888 [MBL] + MASP1/MASP2 activates 100923960 [C4] and CFB.
  CFD activates Complement C3(H2O).
  TFPI inhibits Coagulation factor VIIa and Coagulation factor Xa.
  The complex of F3 + Coagulation factor VIIa activates F10.
  The complex of Coagulation factor Xa + Coagulation factor Va activates F2.
  F2 activates Thrombin.
  Thrombin activates FGA/FGB/FGG, F13A1/F13B, F2R, F2RL2/F2RL3, CPB2, C3 and C5.
  F13A1/F13B activates Coagulation factor XIIIa.
  CPB2 inhibits Plasmin.
  FGA/FGB/FGG activates Fibrin.
  F5 activates Coagulation factor Va.
  The complex of Complement component 3b + CFD activates Complement component 3b/Complement factor Bb.
  Complement component 3b/Complement factor Bb activates C3.
  CFD activates Complement component 3b.
  SERPINC1 inhibits Coagulation factor Xa.
  The complex of Thrombin + THBD + PROCR activates PROC.
  PROC activates APC.
  APC inhibits SERPINE1/SERPINB2/SERPINE2.
  APC activates F2R.
  SERPINE1/SERPINB2/SERPINE2 inhibits PLAT and PLAU.
  PLAU activates PLG and PLAUR.
  PLAT activates PLG.
  The complex of APC + PROS1 inhibits Coagulation factor Va and Coagulation factor VIIIa.
  A2M inhibits PLAU.
  SERPING1/100920247 [SERPINA1] inhibits PLAU.
  The complex of C4BPA/C4BPB/105750613 [C4BPA] + CFI activates Complement component 4b.
  Complement component 4b/Complement component 2a/Complement component 3b activates C5.
  Complement component 3b/Complement factor Bb activates C5.
  The complex of CFI + 100914654 [CFH] activates Complement component 3b.
  Complement component 3b activates VSIG4.
  SERPINC1/SERPIND1/SERPINE2 inhibits Thrombin.
  A2M inhibits Thrombin.
  A2M inhibits Plasmin.
  SERPINF2 group (SERPINF2, SERPINE2, SERPING1, 100920247 [SERPINA1]) inhibits Plasmin.
  CD59 inhibits Complement component 5b.
  CFI activates Complement iC3b.
  Complement iC3b activates VSIG4, CR2, ITGAM/ITGB2 and ITGAX/ITGB2.
  Complement component 3d activates CR2.
  CLU inhibits Complement component 5b.
  VTN inhibits the complex of C6 group (C6, C7, C8A, C9) + Complement component 5b.

[Genes]
  VSIG4 (100913292): V-set and immunoglobulin domain-containing protein 4 isoform X1 [K19822]
  F13B (100913784): coagulation factor XIII B chain [K03906]
  100914654: complement factor H [K04004]
  F11 (100914754): coagulation factor XI [K01323; EC 3.4.21.27]
  CR2 (100914918): complement receptor type 2 [K04012]
  PROCR (100915029): endothelial protein C receptor [K06557]
  F2 (100915186): prothrombin [K01313; EC 3.4.21.5]
  F2RL3 (100915832): proteinase-activated receptor 4 [K04236]
  F10 (100916022): coagulation factor X [K01314; EC 3.4.21.6]
  100916248: coagulation factor VIII [K03899]
  THBD (100916254): thrombomodulin [K03907]
  PROC (100916453): vitamin K-dependent protein C isoform X2 [K01344; EC 3.4.21.69]
  SERPINB2 (100916524): plasminogen activator inhibitor 2 isoform X2 [K19821]
  C1S (100917190): complement C1s subcomponent [K01331; EC 3.4.21.42]
  KLKB1 (100917450): plasma kallikrein [K01324; EC 3.4.21.34]
  BDKRB1 (100917896): B1 bradykinin receptor [K03915]
  100918112: complement C1q subcomponent subunit C [K03988]
  BDKRB2 (100918161): B2 bradykinin receptor [K03916]
  PLAU (100918318): urokinase-type plasminogen activator [K01348; EC 3.4.21.73]
  C5AR1 (100918726): C5a anaphylatoxin chemotactic receptor 1 [K04010]
  SERPINE2 (100919154): glia-derived nexin [K16643]
  PLAUR (100919329): urokinase plasminogen activator surface receptor [K03985]
  C4BPB (100919779): C4b-binding protein beta chain isoform X1 [K04003]
  C4BPA (100920044): C4b-binding protein alpha chain [K04002]
  100920247: alpha-1-antiproteinase [K03984]
  CD55 (100920305): complement decay-accelerating factor isoform X4 [K04006]
  F5 (100920561): coagulation factor V isoform X1 [K03902]
  100920900: complement component receptor 1-like protein [K04006]
  F7 (100921248): coagulation factor VII [K01320; EC 3.4.21.21]
  F9 (100921381): coagulation factor IX [K01321; EC 3.4.21.22]
  ITGAM (100921679): integrin alpha-M isoform X1 [K06461]
  F12 (100922168): coagulation factor XII [K01328; EC 3.4.21.38]
  ITGAX (100922451): integrin alpha-X [K06462]
  SERPINE1 (100922915): plasminogen activator inhibitor 1 [K03982]
  100923960: complement C4 [K03989]
  C1R (100925028): complement C1r subcomponent isoform X2 [K01330; EC 3.4.21.41]
  VTN (100925192): vitronectin [K06251]
  C8A (100925610): complement component C8 alpha chain [K03997]
  ITGB2 (100925715): integrin beta-2 [K06464]
  CFD (100928352): complement factor D [K01334; EC 3.4.21.46]
  C6 (100928427): complement component C6 [K03995]
  C5 (100928673): complement C5 [K03994]
  PLAT (100928675): tissue-type plasminogen activator [K01343; EC 3.4.21.68]
  MASP1 (100928712): mannan-binding lectin serine protease 1 isoform X1 [K03992; EC 3.4.21.-]
  PLG (100928828): plasminogen [K01315; EC 3.4.21.7]
  CPB2 (100928968): carboxypeptidase B2 isoform X1 [K01300; EC 3.4.17.20]
  SERPINC1 (100929071): antithrombin-III [K03911]
  F3 (100929242): tissue factor isoform X1 [K03901]
  C3AR1 (100929675): C3a anaphylatoxin chemotactic receptor [K04009]
  FGG (100929683): fibrinogen gamma chain isoform X1 [K03905]
  FGA (100929947): fibrinogen alpha chain [K03903]
  CFI (100930026): complement factor I isoform X1 [K01333; EC 3.4.21.45]
  SERPING1 (100930127): plasma protease C1 inhibitor [K04001]
  A2M (100930197): alpha-2-macroglobulin isoform X1 [K03910]
  FGB (100930207): fibrinogen beta chain [K03904]
  C7 (100930754): complement component C7 [K03996]
  F13A1 (100931287): coagulation factor XIII A chain [K03917; EC 2.3.2.13]
  KNG1 (100931404): kininogen-1 isoform X1 [K03898]
  SERPINF2 (100931413): alpha-2-antiplasmin [K03983]
  PROS1 (100931922): vitamin K-dependent protein S [K03908]
  CLU (100932236): clusterin [K17252]
  MASP2 (100932261): mannan-binding lectin serine protease 2 [K03993; EC 3.4.21.104]
  TFPI (100932876): tissue factor pathway inhibitor isoform X1 [K03909]
  C9 (100933540): complement component C9 [K04000]
  VWF (100933673): von Willebrand factor [K03900]
  C3 (100934148): complement C3 [K03990]
  F2R (100934757): proteinase-activated receptor 1 [K03914]
  F2RL2 (105749682): proteinase-activated receptor 3 [K04235]
  105750200: formyl peptide receptor-related sequence 4-like [K04010]
  CFB (105750443): complement factor B isoform X1 [K01332; EC 3.4.21.43]
  105750613: C4b-binding protein alpha chain-like isoform X1 [K04002]
  CD59 (105750944): CD59 glycoprotein [K04008]
  111718888: pulmonary surfactant-associated protein D-like [K03991]
  SERPIND1 (111719517): heparin cofactor 2 [K03912]

[Compounds on the reference map, across all species]
Fibrin; Bradykinin; Plasmin; Thrombin; Coagulation factor Xa; Plasma kallikrein; C3a anaphylatoxin; Coagulation factor IXa; Coagulation factor XIa; Coagulation factor VIIa; Coagulation factor XIIa; Coagulation factor Va; Coagulation factor VIIIa; C5a anaphylatoxin; Complement component 2a; Complement component 2b; Complement component 3b; Complement component 3f; Complement iC3b; Complement component 3dg; Complement component 3c; Complement component 3d; Complement C3(H2O); Complement factor Bb; Complement component 4a; Complement component 4b; Complement component 4c; Complement component 4d; Complement component 5b; Coagulation factor XIIIa; APC

Name of this pathway: Complement and coagulation cascades - Sarcophilus harrisii (Tasmanian devil)
KEGG pathway shr04610
Class: Organismal Systems > Immune system

The complement system is a proteolytic cascade in blood plasma and a mediator of innate immunity, a nonspecific defense mechanism against pathogens. There are three pathways of complement activation: the classical pathway, the lectin pathway, and the alternative pathway. All of these pathways generate a crucial enzymatic activity that, in turn, generates the effector molecules of complement. The main consequences of complement activation are the opsonization of pathogens, the recruitment of inflammatory and immunocompetent cells, and the direct killing of pathogens. Blood coagulation is another series of proenzyme-to-serine protease conversions, culminating the formation of thrombin, the enzyme responsible for the conversion of soluble fibrinogen to the insoluble fibrin clot. Protease-activated receptors, such as those activated by thrombin, are members of G protein-coupled receptors and function as a mediator of innate immunity. The kallikrein-kinin system is an endogenous metabolic cascade, triggering of which results in the release of vasoactive kinins (bradykinin-related peptides). Kinin peptides are implicated in many physiological and pathological processes including the regulation of blood pressure and sodium homeostasis, inflammatory processes, and the cardioprotective effects of preconditioning.

[Related pathways]
  Platelet activation; B cell receptor signaling pathway; Inflammatory mediator regulation of TRP channels
